Organism: Perkinsus olseni. Proteins placed by automatic annotation (unreviewed entries).

Member: molybdopterin molybdotransferase (EC 2.10.1.1); molybdopterin adenylyltransferase (EC 2.7.7.75). Genes: FOZ63_015179 (A0A7J6RWN0), FOZ63_031158 (A0A7J6TCQ2)
  adenylyl-molybdopterin + molybdate = Mo-molybdopterin + AMP + H(+) [RHEA:35047]
  molybdopterin + ATP + H(+) = adenylyl-molybdopterin + diphosphate [RHEA:31331]
Member: GTP 3',8-cyclase (EC 4.1.99.22). Genes: FOZ63_008767 (A0A7J6R9I8)
  GTP + AH2 + S-adenosyl-L-methionine = (8S)-3',8-cyclo-7,8-dihydroguanosine 5'-triphosphate + 5'-deoxyadenosine + L-methionine + A + H(+) [RHEA:49576]
Other members. Genes: CNX3_1 (FOZ63_008568, A0A7J6SWJ5), CNX3_2 (FOZ63_033612, A0A7J6UI71)

Pathway: molybdopterin biosynthesis (cofactor biosynthesis) in Perkinsus olseni.
